Wybutosine-tRNA(Phe) biosynthesis in Cyphellophora europaea CBS 101466

Class: tRNA modification. Proteins placed by automatic annotation (unreviewed entries).

Member: tRNA 4-demethylwyosine synthase (AdoMet-dependent) (EC 4.1.3.44). Genes: HMPREF1541_03568 (W2RYV3)
  N(1)-methylguanosine(37) in tRNA(Phe) + pyruvate + S-adenosyl-L-methionine = 4-demethylwyosine(37) in tRNA(Phe) + 5'-deoxyadenosine + L-methionine + CO2 + H2O [RHEA:36347]
Member: tRNA(Phe) (4-demethylwyosine(37)-C(7)) aminocarboxypropyltransferase (EC 2.5.1.114). Genes: HMPREF1541_03861 (W2RZT0)
  4-demethylwyosine(37) in tRNA(Phe) + S-adenosyl-L-methionine = 4-demethyl-7-[(3S)-3-amino-3-carboxypropyl]wyosine(37) in tRNA(Phe) + S-methyl-5'-thioadenosine + H(+) [RHEA:36355]
Member: tRNA(Phe) [7-(3-amino-3-carboxypropyl)wyosine(37)-O]-methyltransferase (EC 2.1.1.290); tRNA(Phe) {7-[3-amino-3-(methoxycarbonyl)propyl]wyosine(37)-N}-methoxycarbonyltransferase (EC 2.3.1.231). Genes: HMPREF1541_04138 (W2S0I7)
  7-[(3S)-3-amino-3-carboxypropyl]wyosine(37) in tRNA(Phe) + S-adenosyl-L-methionine = 7-[(3S)-(3-amino-3-methoxycarbonyl)propyl]wyosine(37) in tRNA(Phe) + S-adenosyl-L-homocysteine [RHEA:36903]
  7-[(3S)-(3-amino-3-methoxycarbonyl)propyl]wyosine(37) in tRNA(Phe) + S-adenosyl-L-methionine + CO2 = wybutosine(37) in tRNA(Phe) + S-adenosyl-L-homocysteine + 2 H(+) [RHEA:37119]
